Organism: Davidia involucrata
Source: MapMan bin assignment (PLAZA 5.0)

Genes assigned to this bin (4):
Dinv10660, Dinv12593, Dinv33789, Dinv38749

MapMan bin: Multi-process regulation > SnRK1-kinase regulatory system > SnRK1 protein kinase complex > catalytic subunit alpha
Identifier: 27.3.1.1
Parent bin: Multi-process regulation > SnRK1-kinase regulatory system > SnRK1 protein kinase complex
